Cell Envelope Biosynthesis in Pantoea stewartii
Subsystem of Pantoea.stewartii_2_model (LanCong07/maize), a genome-scale metabolic model of Pantoea stewartii. It holds 10 reactions and 1 gene.
The model file names no subsystems; reactions are grouped by the subsystem or pathway that their identifiers have in BiGG, VMH, KEGG or MetaCyc, so a group may be only a fragment of its pathway.

1. D-alanine-D-alanine ligase (reversible) (ALAALAr), EC 6.3.2.4
   2 D-Alanine + ATP ⇌ ADP + D-Alanyl-D-alanine + H+ + Phosphate  (cytosol)
   Rhea 11224, 11225; KEGG R01150; MetaNetX MNXR95678

2. UDP-N-acetylmuramoyl-L-alanyl-D-glutamyl-meso-2,6-diaminopimeloyl-D-alanyl-D-alanine synthetase (UGMDDS), EC 6.3.2.10
   D-Alanyl-D-alanine + ATP + UDP-N-acetylmuramoyl-L-alanyl-D-gamma-glutamyl-meso-2,6-diaminopimelate → ADP + H+ + Phosphate + UDP-N-acetylmuramoyl-L-alanyl-D-glutamyl-meso-2,6-diaminopimeloyl-D-alanyl-D-alanine  (cytosol)
   MetaNetX MNXR105094

3. Phospho-N-acetylmuramoyl-pentapeptide-transferase (meso-2,6-diaminopimelate) (PAPPT3), EC 2.7.8.13
   Undecaprenyl phosphate + UDP-N-acetylmuramoyl-L-alanyl-D-glutamyl-meso-2,6-diaminopimeloyl-D-alanyl-D-alanine → Undecaprenyl-diphospho-N-acetylmuramoyl-L-alanyl-D-glutamyl-meso-2,6-diaminopimeloyl-D-alanyl-D-alanine + UMP  (cytosol)
   MetaNetX MNXR102373

4. UDP-N-acetylglucosamine-N-acetylmuramyl-(pentapeptide)pyrophosphoryl-undecaprenol N-acetylglucosamine transferase (UAGPT3), EC 2.4.1.227
   UDP-N-acetyl-D-glucosamine + Undecaprenyl-diphospho-N-acetylmuramoyl-L-alanyl-D-glutamyl-meso-2,6-diaminopimeloyl-D-alanyl-D-alanine → H+ + Undecaprenyl-diphospho-N-acetylmuramoyl-(N-acetylglucosamine)-L-ala-D-glu-meso-2,6-diaminopimeloyl-D-ala-D-ala + UDP  (cytosol)
   Rhea 31227, 31228; KEGG R05032, R06174; MetaNetX MNXR139325

5. Fatty-acid-CoA thioesterase (tetradecanoate) (FACOAE140), EC 3.1.2.2
   H2O + Tetradecanoyl-CoA (n-C14:0CoA) → CoA + H+ + Tetradecanoate (n-C14:0)  (cytosol)
   MetaNetX MNXR99129

6. Glucosamine-1-phosphate N-acetyltransferase (G1PACT), EC 2.3.1.157, 2.3.1.4
   Acetyl-CoA + D-Glucosamine 1-phosphate → N-Acetyl-D-glucosamine 1-phosphate + CoA + H+  (cytosol)
   MetaNetX MNXR99841

7. Glutamate racemase (GLUR), EC 5.1.1.3
   D-Glutamate ⇌ L-Glutamate  (cytosol)
   Rhea 12813, 12814; KEGG R00260; MetaNetX MNXR100288

8. Phosphoglucosamine mutase (PGAMT), EC 5.4.2.10
   D-Glucosamine 1-phosphate ⇌ D-Glucosamine 6-phosphate  (cytosol)
   Genes: bin2_fa_15
   Rhea 23424, 23425; KEGG R02060; MetaNetX MNXR102526

9. Undecaprenyl-diphosphatase (UDCPDP)
   H2O + Undecaprenyl diphosphate → H+ + Phosphate + Undecaprenyl phosphate  (cytosol)
   Rhea 17069, 17070; MetaNetX MNXR105042

Boundary reactions, extracellular space, leaves the system: Undecaprenyl phosphate.